7,8-dihydroneopterin triphosphate biosynthesis in Chryseobacterium carnipullorum

Class: Cofactor biosynthesis. Proteins placed by automatic annotation (unreviewed entries).

Sub-pathway: 7,8-dihydroneopterin triphosphate from GTP
Step 1 of 1: GTP cyclohydrolase I (EC 3.5.4.16). Genes: folE (EG346_03485, A0A1M7N7T4)
  GTP + H2O = 7,8-dihydroneopterin 3'-triphosphate + formate + H(+) [RHEA:17473]
